UDP-sugars interconversion

Organism: Anacardium occidentale
Source: CashewCyc enzyme list, placed on PMN pathways by enzyme name (computationally predicted pathway/genome database)

Steps:
[UDP-β-L-rhamnose biosynthesis]
1. UDP-α-D-glucose => H2O + UDP-4-dehydro-6-deoxy-α-D-glucose (EC 4.2.1.76; UDP-GLUCOSE-46-DEHYDRATASE-RXN)
   enzyme: UDP-glucose 4,6-dehydratase, encoded by Anaoc.0020s0476, Anaoc.0002s1268, Anaoc.0001s2062, Anaoc.0006s1167, Anaoc.0013s0180
2. UDP-4-dehydro-6-deoxy-α-D-glucose <=> UDP-4-dehydro-β-L-rhamnose (EC 5.1.3; RXN-18332)
   enzyme: UDP-4-dehydro-6-deoxy-alpha-D-glucose 3,5-epimerase, encoded by Anaoc.0020s0476, Anaoc.1223s0002, Anaoc.0002s1268, Anaoc.0001s2062, Anaoc.0004s0677, Anaoc.0006s1167, Anaoc.0013s0180, Anaoc.0015s0480
3. UDP-4-dehydro-β-L-rhamnose + NADPH + H+ => UDP-β-L-rhamnose + NADP+ (EC 1.1.1; RXN-10740)
   enzyme: UDP-4-keto-rhamnose-4-keto-reductase, encoded by Anaoc.0020s0476, Anaoc.1223s0002, Anaoc.0002s1268, Anaoc.0001s2062, Anaoc.0004s0677, Anaoc.0006s1167, Anaoc.0013s0180, Anaoc.0015s0480
[UDP-α-D-glucuronate biosynthesis (from UDP-glucose)]
4. UDP-α-D-glucose + H2O + 2 NAD+ => UDP-α-D-glucuronate + 2 NADH + 3 H+ (EC 1.1.1.22; UGD-RXN)
   enzyme: UDP-glucose 6-dehydrogenase, encoded by Anaoc.0629s0002, Anaoc.0002s1160, Anaoc.0003s0399, Anaoc.0002s0719, Anaoc.0018s0939, Anaoc.0004s0573, Anaoc.0015s0597, Anaoc.0010s1652
[UDP-α-D-xylose biosynthesis]
5. UDP-α-D-glucuronate + H+ => UDP-α-D-xylose + CO2 (EC 4.1.1.35; UDP-GLUCURONATE-DECARBOXYLASE-RXN)
   enzyme: UDP-xylose synthase, encoded by Anaoc.0020s0215, Anaoc.0008s0220, Anaoc.0689s0001, Anaoc.0968s0003, Anaoc.0006s1465, Anaoc.0002s1602, Anaoc.0011s0825, Anaoc.1087s0004, Anaoc.0010s1246, Anaoc.0010s0966, Anaoc.0016s0899, Anaoc.0005s1185, Anaoc.0005s1436
[UDP-D-apiose biosynthesis (from UDP-D-glucuronate)]
6. H+ + UDP-α-D-glucuronate => UDP-D-apiose + CO2 (EC 4.1.1; RXN-7770)
[UDP-α-D-galacturonate biosynthesis I (from UDP-D-glucuronate)]
7. UDP-α-D-glucuronate => UDP-α-D-galacturonate (EC 5.1.3.6; UDP-GLUCURONATE-4-EPIMERASE-RXN)
   enzyme: UDP-glucuronate 4-epimerase, encoded by Anaoc.0002s2157, Anaoc.0002s2163, Anaoc.0006s1932, Anaoc.0019s0938, Anaoc.0018s0365, Anaoc.1013s0003, Anaoc.1410s0004, Anaoc.0004s0451, Anaoc.0010s0291, Anaoc.0013s1172, Anaoc.0013s1210
[UDP-β-L-arabinose biosynthesis I (from UDP-α-D-xylose)]
8. UDP-α-D-xylose <=> UDP-β-L-arabinopyranose (EC 5.1.3.5; UDP-ARABINOSE-4-EPIMERASE-RXN)
   enzyme: UDP-xylose 4-epimerase, encoded by Anaoc.0773s0003, Anaoc.0007s0245, Anaoc.0001s1830, Anaoc.0011s1331, Anaoc.0004s0645

Genes (45): Anaoc.0020s0476, Anaoc.0002s1268, Anaoc.0001s2062, Anaoc.0006s1167, Anaoc.0013s0180, Anaoc.1223s0002, Anaoc.0004s0677, Anaoc.0015s0480, Anaoc.0629s0002, Anaoc.0002s1160, Anaoc.0003s0399, Anaoc.0002s0719, Anaoc.0018s0939, Anaoc.0004s0573, Anaoc.0015s0597, Anaoc.0010s1652, Anaoc.0020s0215, Anaoc.0008s0220, Anaoc.0689s0001, Anaoc.0968s0003, Anaoc.0006s1465, Anaoc.0002s1602, Anaoc.0011s0825, Anaoc.1087s0004, Anaoc.0010s1246, Anaoc.0010s0966, Anaoc.0016s0899, Anaoc.0005s1185, Anaoc.0005s1436, Anaoc.0002s2157, Anaoc.0002s2163, Anaoc.0006s1932, Anaoc.0019s0938, Anaoc.0018s0365, Anaoc.1013s0003, Anaoc.1410s0004, Anaoc.0004s0451, Anaoc.0010s0291, Anaoc.0013s1172, Anaoc.0013s1210, Anaoc.0773s0003, Anaoc.0007s0245, Anaoc.0001s1830, Anaoc.0011s1331, Anaoc.0004s0645

Identifier: PWY-5114
Pathway class: Metabolite Interconversion; UDP-sugar Biosynthesis
Sub-pathways: UDP-α-D-galacturonate biosynthesis I (from UDP-D-glucuronate); UDP-α-D-xylose biosynthesis; UDP-β-L-arabinose biosynthesis I (from UDP-α-D-xylose); UDP-β-L-rhamnose biosynthesis
Linked pathways: UDP-α-D-galacturonate -> UDP-α-D-galacturonate biosynthesis II (from D-galacturonate); UDP-β-L-arabinopyranose -> UDP-β-L-arabinose biosynthesis II (from β-L-arabinose)
Evidence in the reference record: computational

Summary (from the reference record of this pathway):
This super-pathway shows the interconnectivity of UDP-sugars in plants. For additional details on the various sugars, see the individual subpathways.
